Valine, leucine and isoleucine degradation in Nectria haematococca (strain 77-13-4 / ATCC MYA-4622 / FGSC 9596 / MPVI)
Subsystem of Path2Models BMID000000141329, a genome-scale metabolic model of Nectria haematococca (strain 77-13-4 / ATCC MYA-4622 / FGSC 9596 / MPVI). It holds 33 reactions and 40 genes.
The model assigns no subsystems; reactions are grouped by the KEGG pathway of their KEGG reaction, so a group may be only a fragment of its pathway. Arrows are two-way because the pipeline did not curate directions.

- acetoacetate + succinyl-CoA(5-) <-> acetoacetyl-CoA(4-) + succinate(2-) in the intracellular. succinyl-CoA:acetoacetate CoA-transferase (EC 2.8.3.5), encoded by NECHADRAFT_103988 or NECHADRAFT_50708 or NECHADRAFT_76088.
- CoA + acetoacetyl-CoA(4-) <-> 2 acetyl-CoA(4-) in the intracellular. Acetyl-CoA:acetyl-CoA C-acetyltransferase (EC 2.3.1.16, 2.3.1.9), encoded by NECHADRAFT_75529 or NECHADRAFT_90963.
- H(+) + CoA + (3S)-3-hydroxy-3-methylglutaryl-CoA(5-) <-> acetoacetyl-CoA(4-) + H2O + acetyl-CoA(4-) in the intracellular. acetyl-CoA:acetoacetyl-CoA C-acetyltransferase (thioester-hydrolysing, carboxymethyl-forming) (EC 2.3.3.10, 4.1.3.5), encoded by NECHADRAFT_66832 or NECHADRAFT_95060.
- acetoacetate + acetyl-CoA(4-) <-> (3S)-3-hydroxy-3-methylglutaryl-CoA(5-) in the intracellular. (S)-3-hydroxy-3-methylglutaryl-CoA acetoacetate-lyase (acetyl-CoA-forming) (EC 4.1.3.4), encoded by NECHADRAFT_31605 or NECHADRAFT_34636.
- H2O + 3-methylglutaconyl-CoA <-> (3S)-3-hydroxy-3-methylglutaryl-CoA(5-) in the intracellular. (S)-3-Hydroxy-3-methylglutaryl-CoA hydro-lyase (trans-3-methylglutaconyl-CoA-forming) (EC 4.2.1.18), encoded by NECHADRAFT_68281.
- H(+) + ADP + phosphate + 3-methylglutaconyl-CoA <-> ATP + 3-methylbut-2-enoyl-CoA + bicarbonate in the intracellular. 3-Methylcrotonoyl-CoA:carbon-dioxide ligase (ADP-forming) (EC 6.4.1.4), encoded by NECHADRAFT_91797 or NECHADRAFT_92030.
- H2O + 3-methylbut-2-enoyl-CoA <-> 3-hydroxyisovaleryl-CoA in the intracellular. 3-Hydroxyisopentyl-CoA hydro-lyase (EC 4.2.1.17), encoded by NECHADRAFT_104181.
- H(+) + isovaleryl-CoA + FAD <-> H(+) + FADH2 + 3-methylbut-2-enoyl-CoA in the intracellular. 3-methylbutanoyl-CoA:(acceptor) 2,3-oxidoreductase (EC 1.3.8.4, 1.3.8.7, 1.3.99.10, 1.3.99.3), encoded by NECHADRAFT_103716 or NECHADRAFT_105356 or NECHADRAFT_39949.
- H2O + 2-methylbut-2-enoyl-CoA <-> (2S,3S)-3-hydroxy-2-methylbutanoyl-CoA(4-) in the intracellular. (2S,3S)-3-Hydroxy-2-methylbutanoyl-CoA hydro-liase (EC 4.2.1.17), encoded by NECHADRAFT_104181.
- 2 H(+) + 3-methyl-2-oxobutanoate + Thiamine diphosphate <-> CO(2) + 2-Methyl-1-hydroxypropyl-TPP in the intracellular. R07599 (EC 1.2.4.4), encoded by NECHADRAFT_46345 or NECHADRAFT_58614 or NECHADRAFT_67343.
- H(+) + [Dihydrolipoyllysine-residue (2-methylpropanoyl)transferase] S-(2-methylpropanoyl)dihydrolipoyllysine + Thiamine diphosphate <-> 2-Methyl-1-hydroxypropyl-TPP + Enzyme N6-(lipoyl)lysine in the intracellular. R07600 (EC 1.2.4.4), encoded by NECHADRAFT_46345 or NECHADRAFT_58614 or NECHADRAFT_67343.
- H(+) + NADH(2-) + Enzyme N6-(lipoyl)lysine <-> dihydrolipoylprotein + NAD(+) in the intracellular. enzyme N6-(dihydrolipoyl)lysine:NAD+ oxidoreductase (EC 1.8.1.4), encoded by NECHADRAFT_92405 or NECHADRAFT_68939 or NECHADRAFT_71273 or NECHADRAFT_31439 or NECHADRAFT_46345 or NECHADRAFT_58614 or NECHADRAFT_67343 or NECHADRAFT_59526 or NECHADRAFT_62892 or NECHADRAFT_70106 or NECHADRAFT_99885.
- dihydrolipoylprotein + 2-methylbutanoyl-CoA <-> CoA + [Dihydrolipoyllysine-residue (2-methylpropanoyl)transferase] S-(2-methylbutanoyl)dihydrolipoyllysine in the intracellular. (S)-2-methylbutanoyl-CoA:enzyme N6-(dihydrolipoyl)lysine S-(2-methylbutanoyl)transferase (EC 2.3.1.168), encoded by NECHADRAFT_31439 or NECHADRAFT_46345 or NECHADRAFT_58614 or NECHADRAFT_67343 or NECHADRAFT_92405.
- H(+) + [Dihydrolipoyllysine-residue (2-methylpropanoyl)transferase] S-(2-methylbutanoyl)dihydrolipoyllysine + Thiamine diphosphate <-> 2-Methyl-1-hydroxybutyl-TPP + Enzyme N6-(lipoyl)lysine in the intracellular. R07604 (EC 1.2.4.4), encoded by NECHADRAFT_46345 or NECHADRAFT_58614 or NECHADRAFT_67343 or NECHADRAFT_31439 or NECHADRAFT_92405.
- 2 H(+) + (S)-3-methyl-2-oxovalerate + Thiamine diphosphate <-> CO(2) + 2-Methyl-1-hydroxybutyl-TPP in the intracellular. R07603 (EC 1.2.4.4), encoded by NECHADRAFT_46345 or NECHADRAFT_58614 or NECHADRAFT_67343 or NECHADRAFT_31439 or NECHADRAFT_92405.
- CoA + NAD(+) + (S)-methylmalonate semialdehyde <-> NADH(2-) + CO(2) + propionyl-CoA(4-) in the intracellular. (S)-Methylmalonate semialdehyde:NAD+ oxidoreductase (CoA-propanoylating) (EC 1.2.1.27), encoded by NECHADRAFT_51256 or NECHADRAFT_57437.
- 2 H(+) + 4-methyl-2-oxopentanoate + Thiamine diphosphate <-> CO(2) + 3-Methyl-1-hydroxybutyl-TPP in the intracellular. R07601 (EC 1.2.4.4), encoded by NECHADRAFT_46345 or NECHADRAFT_58614 or NECHADRAFT_67343.
- H(+) + [Dihydrolipoyllysine-residue (2-methylpropanoyl)transferase] S-(3-methylbutanoyl)dihydrolipoyllysine + Thiamine diphosphate <-> 3-Methyl-1-hydroxybutyl-TPP + Enzyme N6-(lipoyl)lysine in the intracellular. R07602 (EC 1.2.4.4), encoded by NECHADRAFT_46345 or NECHADRAFT_58614 or NECHADRAFT_67343.
- H2O + NAD(+) + (S)-methylmalonate semialdehyde <-> 2 H(+) + NADH(2-) + methylmalonate(2-) in the intracellular. (S)-Methylmalonate semialdehyde:NAD+ oxidoreductase (EC 1.2.1.3), encoded by NECHADRAFT_65782.
- 3-hydroxy-2-isobutyrate + NAD(+) <-> H(+) + NADH(2-) + (S)-methylmalonate semialdehyde in the intracellular. 3-Hydroxy-2-methylpropanoate:NAD+ oxidoreductase (EC 1.1.1.31, 1.1.1.35), encoded by NECHADRAFT_33071 or NECHADRAFT_86141 or NECHADRAFT_93929.
- 2-oxoglutarate + (S)-3-aminoisobutyric acid zwitterion <-> L-glutamate + (S)-methylmalonate semialdehyde in the intracellular. L-3-amino-isobutanoate:2-oxoglutarate aminotransferase (EC 2.6.1.22), encoded by NECHADRAFT_62794.
- 3-methyl-2-oxobutanoate + L-glutamate <-> L-valine zwitterion + 2-oxoglutarate in the intracellular. L-Valine:2-oxoglutarate aminotransferase (EC 2.6.1.42, 2.6.1.6), encoded by NECHADRAFT_34242 or NECHADRAFT_44993 or NECHADRAFT_66745 or NECHADRAFT_71462 or NECHADRAFT_97945.
- 2-oxoglutarate + L-isoleucine zwitterion <-> (S)-3-methyl-2-oxovalerate + L-glutamate in the intracellular. L-Isoleucine:2-oxoglutarate aminotransferase (EC 2.6.1.42, 2.6.1.67), encoded by NECHADRAFT_34242 or NECHADRAFT_44993 or NECHADRAFT_66745 or NECHADRAFT_71462 or NECHADRAFT_97945.
- H2O + L-isoleucine zwitterion + dioxygen <-> NH4(+) + hydrogen peroxide + (S)-3-methyl-2-oxovalerate in the intracellular. L-Isoleucine:oxygen oxidoreductase (deaminating) (EC 1.4.3.2), encoded by NECHADRAFT_34242 or NECHADRAFT_44993 or NECHADRAFT_66745 or NECHADRAFT_71462 or NECHADRAFT_97945.
- H(+) + NADH(2-) + NH4(+) + 4-methyl-2-oxopentanoate <-> L-leucine zwitterion + H2O + NAD(+) in the intracellular. L-leucine:NAD+ oxidoreductase (deaminating) (EC 1.4.1.9), encoded by NECHADRAFT_34242 or NECHADRAFT_44993 or NECHADRAFT_66745 or NECHADRAFT_71462 or NECHADRAFT_97945.
- 4-methyl-2-oxopentanoate + L-glutamate <-> L-leucine zwitterion + 2-oxoglutarate in the intracellular. L-Leucine:2-oxoglutarate aminotransferase (EC 2.6.1.42, 2.6.1.6, 2.6.1.67), encoded by NECHADRAFT_34242 or NECHADRAFT_44993 or NECHADRAFT_66745 or NECHADRAFT_71462 or NECHADRAFT_97945.
- H(+) + NADH(2-) + NH4(+) + 3-methyl-2-oxobutanoate <-> L-valine zwitterion + H2O + NAD(+) in the intracellular. L-Valine:NAD+ oxidoreductase(deaminating) (EC 1.4.1.23, 1.4.1.9), encoded by NECHADRAFT_34242 or NECHADRAFT_44993 or NECHADRAFT_66745 or NECHADRAFT_71462 or NECHADRAFT_97945.
- dihydrolipoylprotein + isobutyryl-CoA <-> CoA + [Dihydrolipoyllysine-residue (2-methylpropanoyl)transferase] S-(2-methylpropanoyl)dihydrolipoyllysine in the intracellular. 2-methylpropanoyl-CoA:enzyme N6-(dihydrolipoyl)lysine S-(2-methylpropanoyl)transferase (EC 2.3.1.168), encoded by NECHADRAFT_31439.
- dihydrolipoylprotein + isovaleryl-CoA <-> CoA + [Dihydrolipoyllysine-residue (2-methylpropanoyl)transferase] S-(3-methylbutanoyl)dihydrolipoyllysine in the intracellular. 3-methylbutanoyl-CoA:enzyme N6-(dihydrolipoyl)lysine S-(3-methylbutanoyl)transferase (EC 2.3.1.168), encoded by NECHADRAFT_31439.
- H2O + methacrylyl-CoA <-> (S)-3-hydroxyisobutyryl-CoA in the intracellular. (S)-3-Hydroxyisobutyryl-CoA hydro-lyase (EC 4.2.1.17), encoded by NECHADRAFT_104181.
- H2O + (S)-3-hydroxyisobutyryl-CoA <-> H(+) + CoA + 3-hydroxy-2-isobutyrate in the intracellular. (S)-3-Hydroxyisobutyryl-CoA hydrolase (EC 3.1.2.4), encoded by NECHADRAFT_49136.
- AH2 + methacrylyl-CoA <-> isobutyryl-CoA + an oxidized electron acceptor in the intracellular. 2-methylpropanoyl-CoA:(acceptor) 2,3-oxidoreductase (EC 1.3.8.1, 1.3.8.7, 1.3.99.-, 1.3.99.12), encoded by NECHADRAFT_105356 or NECHADRAFT_39949.
- AH2 + 2-methylbut-2-enoyl-CoA <-> 2-methylbutanoyl-CoA + an oxidized electron acceptor in the intracellular. (S)-2-methylbutanoyl-CoA:acceptor 2,3-oxidoreductase (EC 1.3.8.1, 1.3.8.7, 1.3.99.12, 1.3.99.2, 1.3.99.3), encoded by NECHADRAFT_105356 or NECHADRAFT_39949.